Organism: Lactuca sativa
Source: MapMan bin assignment (PLAZA 5.0)

Genes assigned to this bin (3):
- Lsat_1_v5_gn_1_56100
- Lsat_1_v5_gn_2_103561
- Lsat_1_v5_gn_6_31780

MapMan bin: External stimuli response > symbiont > symbiosis signalling pathway > symbiosis factor (VAPYRIN)
Identifier: 26.10.1.10
Parent bin: External stimuli response > symbiont > symbiosis signalling pathway
